T cell modulation and desmoplasia in pancreatic cancer
Canis familiaris pathway, WikiPathways WP5078
This pathway was inferred from Homo sapiens pathway WP5078.gpml (WP5078_r137575) with a 97.0% conversion rate.
Classified as: professional antigen presenting cell; pancreatic ductal adenocarcinoma; pancreatic cancer; immune response pathway; malignant cell; disease pathway; T cell; pancreatic cancer pathway; pancreatic stellate cell; myeloid suppressor cell; CD8-positive, alpha-beta T cell

Pancreatic cancer cells create a microenvironment by secreting cytokines and chemokines that recruit or activate stromal cells.  This promotes desmoplasia -- an accumulation of extracellular matrix that contributes to fibrosis -- and immune evasion. Key players include myeloid-derived suppressor cells (MDSCs), tumor-associated macrophages (TAMs), regulatory T cells (Tregs), and pancreatic stellate cells (PSCs). PSCs are the main source of extracellular matrix (ECM) deposition, and the TAM-PSC interaction enhances desmoplasia. These stromal cells help cancer cells evade immune surveillance by inhibiting CD8+ T cells through factors like IL-10, TGFβ, PD-L1, and IDO.

How the pathway is wired (the order is not curated; it follows the arrows of the diagram):
1. cell -> (IL6, B9D2 (TGFB1), TGFB2, TGFB3, IL10) (PMID 30060755)
2. Adenine => Adenosine (catalysed by NT5E, ENTPD1)
3. (D-tryptophan, L-tryptophan) => Kynurenine (catalysed by IDO1)
4. PVR binds TIGIT (PMID 35046623, 35433470)
5. PVR binds CD226 (PMID 35046623, 35433470)
6. CD274 binds PDCD1
7. PDCD1LG2 binds PDCD1
8. B2M:HLA-A complex binds TRBC1:TRAC complex
9. cell -> LGALS9
10. cell -> (VEGFA, VEGFC, IL10, LGALS3, LGALS1, PGF, B9D2 (TGFB1), TGFB3, TGFB2, VEGFD, VEGFB)
11. LGALS9 binds HAVCR2
12. FASLG binds FAS (PMID 35046623)
13. CD80 binds CTLA4
14. CD80 binds CD28
15. CD86 binds CTLA4
16. CD86 binds CD28
17. CD40LG binds CD40
18. TNFSF4 binds TNFRSF4
19. TNFSF9 binds TNFRSF9
20. SHH -> Desmoplasia (PMID 30060755)
21. CXCL12:CXCR4 complex -> Desmoplasia (PMID 30060755)
22. VDR -> Desmoplasia (PMID 30060755)
23. L-arginine => (Urea, L-ornithine) (catalysed by ARG1; PMID 28734735)
24. cell -> (CXCL12, LGALS1)
25. cell -> cell (PMID 30060755)
26. cell -> (CCL17, PGE2, CCL22, TGFB2, B9D2 (TGFB1), TGFB3, IL10)

Also drawn, without a connecting line: (B9D2 (TGFB1), PDGFA, PDGFB, PDGFC, PDGFD); (IL4, IL13)

Members (56): CD226, ICOS, FASLG, HAVCR2, TRBC1, IL6, CCL17, LGALS9, B2M, FAS, CXCL12, ARG1, PVR, CCL22, TNFRSF4, VSIR, TIGIT, CD274, VEGFA, VEGFC, FAP, VTCN1, CD276, CD40, IL10, LGALS3, TNFRSF9, PDCD1, HLA-A, LGALS1, PGF, TGFB1, TGFB3, IDO1, CD40LG, CD28, TGFB2, VEGFD, CTLA4, VEGFB, CD86, PDCD1LG2, CD80, TNFSF9, TNFSF4, ENTPD1, NT5E, IL4, IL13, PDGFA, PDGFB, PDGFC, PDGFD, SHH, VDR, CXCR4

Compounds: Adenosine, Adenine, Urea, L-ornithine, L-arginine, PGE2, D-tryptophan, Kynurenine, L-tryptophan

Linked pathways: Hedgehog signaling; VDR pathway; CXCL12 / CXCR4 pathway
Diagram labels: Regulatory T cell; CD8+ T cell; Antigen presenting cell; Pancreatic cancer cell; T cell function; Pancreatic stellate cell; Myeloid-derived suppressor cell; Tumor-associated macrophage; Fibrosis / extracellular matrix deposition
Notes on components:
- TRBC1: P01850 - UniProt identifier
- TRAC: P01848 - UniProt identifier
- B9D2 (TGFB1): P01137 - UniProt identifier
- PDGFA: P01137 - UniProt identifier
- PDGFB: P01137 - UniProt identifier
- PDGFC: P01137 - UniProt identifier
- PDGFD: P01137 - UniProt identifier
- SHH: P01137 - UniProt identifier
- VDR: P01137 - UniProt identifier
- CXCL12: P01137 - UniProt identifier
- CXCR4: P01137 - UniProt identifier
Literature for components:
- ICOS: PMID 36056093
- Adenosine: PMID 28734735
- HAVCR2: PMID 32823814
- CCL17: PMID 30060755
- CXCL12: PMID 30060755
- L-arginine: PMID 33395072
- PGE2: PMID 30060755
- CCL22: PMID 30060755
- VSIR: PMID 33237432
- LGALS1: PMID 29254283
References:
- Hou Z et al. (2021) Prognostic significance and therapeutic potential of the immune checkpoint VISTA in pancreatic cancer. J Cancer Res Clin Oncol. PMID 33237432
- Lyssiotis CA et al. (2017) Metabolic Interactions in the Tumor Microenvironment. Trends Cell Biol. PMID 28734735
- Saka D et al. (2020) Mechanisms of T-Cell Exhaustion in Pancreatic Cancer. Cancers (Basel). PMID 32823814
- Wu Q et al. (2017) Functions of pancreatic stellate cell-derived soluble factors in the microenvironment of pancreatic ductal carcinoma. Oncotarget. PMID 29254283
- Ren B et al. (2018) Tumor microenvironment participates in metastasis of pancreatic cancer. Mol Cancer. PMID 30060755
- Liu X et al. (2019) The reciprocal regulation between host tissue and immune cells in pancreatic ductal adenocarcinoma: new insights and therapeutic implications. Mol Cancer. PMID 31831007
- Blair T et al. (2022) ICOS is upregulated on T cells following radiation and agonism combined with radiation results in enhanced tumor control. Sci Rep. PMID 36056093
- Goulart MR et al. (2021) T cells in pancreatic cancer stroma. World J Gastroenterol. PMID 35046623
- Wang D et al. (2022) Role of CD155/TIGIT in Digestive Cancers: Promising Cancer Target for Immunotherapy. Front Oncol. PMID 35433470
- Sideras K et al. (2013) Role of the immune system in pancreatic cancer progression and immune modulating treatment strategies. Cancer Treat Rev. PMID 24315741
- Yang JS et al. (2020) Arginine metabolism: a potential target in pancreatic cancer therapy. Chin Med J (Engl). PMID 33395072